A KEGG organism pathway
Organism: Merops nubicus (carmine bee-eater) (Eukaryotes > Animals > Birds > other Telluraves)
The steps and any description are KEGG's general ones. This genome's genes are matched to them by orthology.

## Reaction sequence 1 (genes listed for only part of it)
(1) L-Glutamate => L-Glutamyl-tRNA(Glu). tRNA(Glu) + L-Glutamate + ATP <=> L-Glutamyl-tRNA(Glu) + Diphosphate + AMP (R05578, EC 6.1.1.17). Catalysed by glutamyl-tRNA synthetase: EARS2 (103772278); bifunctional glutamyl/prolyl-tRNA synthetase: EPRS1 (103774877).
(2) L-Glutamyl-tRNA(Glu) => (S)-4-Amino-5-oxopentanoate. Reaction R04109. No gene is listed for this step.
(3) (S)-4-Amino-5-oxopentanoate => 5-Aminolevulinate. Reaction R02272. No gene is listed for this step.
(4) 5-Aminolevulinate => Porphobilinogen. 2 5-Aminolevulinate <=> Porphobilinogen + 2 H2O (R00036, EC 4.2.1.24). Catalysed by porphobilinogen synthase: ALAD (103767888).
(5) Porphobilinogen => Hydroxymethylbilane. 4 Porphobilinogen + H2O <=> Hydroxymethylbilane + 4 Ammonia (R00084, EC 2.5.1.61). Catalysed by hydroxymethylbilane synthase: HMBS (103776242).
(6) Hydroxymethylbilane => Uroporphyrinogen III. Hydroxymethylbilane <=> Uroporphyrinogen III + H2O (R03165, EC 4.2.1.75). Catalysed by uroporphyrinogen-III synthase: UROS (103780416).
(7) Uroporphyrinogen III => Coproporphyrinogen III. Uroporphyrinogen III <=> Coproporphyrinogen III + 4 CO2 (R03197, EC 4.1.1.37). Catalysed by uroporphyrinogen decarboxylase: UROD (103777876).
(8) Coproporphyrinogen III => Protoporphyrinogen IX. Coproporphyrinogen III + Oxygen <=> Protoporphyrinogen IX + 2 CO2 + 2 H2O (R03220, EC 1.3.3.3). Catalysed by coproporphyrinogen III oxidase: CPOX (103772961).
(9) Protoporphyrinogen IX => Protoporphyrin. Reaction R03222 or R09489 or R12605. No gene is listed for this step.
(10) Protoporphyrin => Heme. Protoporphyrin + Fe2+ <=> Heme + 2 H+ (R00310, EC 4.98.1.1). Catalysed by protoporphyrin/coproporphyrin ferrochelatase: FECH (103781271).

## Further reactions
Coproporphyrin III => Fe-coproporphyrin III. Fe-coproporphyrin III + 2 H+ <=> Coproporphyrin III + Fe2+ (R11329, EC 4.99.1.9). Catalysed by protoporphyrin/coproporphyrin ferrochelatase: FECH.
Glycine => 5-Aminolevulinate. Succinyl-CoA + Glycine <=> 5-Aminolevulinate + CoA + CO2 (R00830, EC 2.3.1.37). Catalysed by 5-aminolevulinate synthase: ALAS1 (103776984).
Uroporphyrinogen I => Coproporphyrinogen I. Uroporphyrinogen I <=> Coproporphyrinogen I + 4 CO2 (R04972, EC 4.1.1.37). Catalysed by uroporphyrinogen decarboxylase: UROD.
Heme <=> Biliverdin + Fe2+. Heme + 3 [Reduced NADPH---hemoprotein reductase] + 3 Oxygen <=> Biliverdin + CO + Fe2+ + 3 [Oxidized NADPH---hemoprotein reductase] + 3 H2O (R00311, EC 1.14.14.18). Catalysed by heme oxygenase 1: HMOX1 (103770849); heme oxygenase 2: HMOX2 (103780482).
Fe2+ => Fe3+. Oxygen + 4 Fe2+ + 4 H+ <=> 4 Fe3+ + 2 H2O (R00078, EC 1.16.3.1). Catalysed by ferritin heavy chain: 103774539; ceruloplasmin: CP (103774007); hephaestin: HEPH (103769905), HEPHL1 (103777669); frataxin: FXN (103775388).
Biliverdin => Bilirubin. Bilirubin + NAD+ <=> Biliverdin + NADH + H+ (R02391, EC 1.3.1.24). Catalysed by biliverdin reductase: BLVRA (103773233).
Bilirubin => Bilirubin beta-diglucuronide. 2 UDP-glucuronate + Bilirubin <=> 2 UDP + Bilirubin beta-diglucuronide (R02389, EC 2.4.1.17). Catalysed by glucuronosyltransferase: 103771877, 103771878, 103772172, 103772653, 103778565.
Biliverdin => Bilirubin. Bilirubin + NADP+ <=> Biliverdin + NADPH + H+ (R02393, EC 1.3.1.24). Catalysed by biliverdin reductase: BLVRA.
Heme => Cytochrome c. Cytochrome c <=> Apocytochrome c + Heme (R02480, EC 4.4.1.17). Catalysed by cytochrome c heme-lyase: 103769217.
Heme => Heme O. Heme + H2O + trans,trans-Farnesyl diphosphate <=> Heme O + Diphosphate (R07411, EC 2.5.1.141). Catalysed by heme o synthase: 103768478.
Heme O => Heme A. Heme O + H2O + 2 Acceptor <=> Heme A + 2 Reduced acceptor (R07412, EC 1.17.99.9). Catalysed by heme a synthase: COX15 (103773694).

The pathway described above: Porphyrin metabolism - Merops nubicus (carmine bee-eater)
KEGG pathway mnb00860
Class: Metabolism > Metabolism of cofactors and vitamins
